Guanine degradation in Trichomonas vaginalis G3

Class: Purine metabolism. Proteins placed by automatic annotation (unreviewed entries).

Sub-pathway: xanthine from guanine
Step 1 of 1: guanine deaminase (EC 3.5.4.3). Genes: TVAG_029040 (A2F4Z6)
  guanine + H2O + H(+) = xanthine + NH4(+) [RHEA:14665]
